Flagellar assembly - Rhodanobacter glycinis
KEGG pathway rgl02040
Organism: Rhodanobacter glycinis (Prokaryotes > Bacteria > other Gammaproteobacteria > Rhodanobacter)
Derived from the reference map by orthology, which does not show that the pathway is active here.
Only part of this genome's gene assignments is listed here.
Class: Cellular Processes > Cell motility

[Genes]
- rpoD (CS053_01195): RNA polymerase primary sigma factor [K03086]
